A KEGG organism pathway
Organism: Delftia sp. Cs1-4 (Prokaryotes > Bacteria > Betaproteobacteria > Delftia)
The steps and any description are KEGG's general ones. This genome's genes are matched to them by orthology.

## Genes
- DelCs14_0575: Flagellar hook-basal body complex protein fliE [K02408]
- DelCs14_0576: flagellar M-ring protein FliF [K02409]
- DelCs14_0577: flagellar motor switch protein FliG [K02410]
- DelCs14_0578: Flagellar assembly protein FliH/Type III secretion system HrpE [K02411]
- DelCs14_0579: flagellar protein export ATPase FliI [K02412; EC 7.4.2.8]
- DelCs14_0580: flagellar export protein FliJ [K02413]
- DelCs14_0581: flagellar hook-length control protein [K02414]
- DelCs14_0582: flagellar basal body-associated protein FliL [K02415]
- DelCs14_0583: flagellar motor switch protein FliM [K02416]
- DelCs14_0584: flagellar motor switch protein FliN [K02417]
- DelCs14_0585: flagellar biosynthesis protein FliO [K02418]
- DelCs14_0586: flagellar biosynthetic protein FliP [K02419]
- DelCs14_0587: flagellar biosynthetic protein FliQ [K02420]
- DelCs14_0588: flagellar biosynthetic protein FliR [K02421]
- DelCs14_0544: flagellar biosynthesis protein FlhA [K02400]
- DelCs14_0545: type III secretion exporter [K02401]
- DelCs14_0572: flagella basal body P-ring formation protein FlgA [K02386]
- DelCs14_0571: flagellar basal-body rod protein FlgB [K02387]
- DelCs14_0570: flagellar basal-body rod protein FlgC [K02388]
- DelCs14_0569: flagellar hook capping protein [K02389]
- DelCs14_0568: flagellar hook-basal body protein [K02390]
- DelCs14_0567: flagellar basal-body rod protein FlgF [K02391]
- DelCs14_0566: flagellar basal-body rod protein FlgG [K02392]
- DelCs14_0565: Flagellar L-ring protein [K02393]
- DelCs14_0564: flagellar P-ring protein [K02394]
- DelCs14_0563: flagellar rod assembly protein/muramidase FlgJ [K02395]
- DelCs14_0562: flagellar hook-associated protein FlgK [K02396]
- DelCs14_0561: flagellar hook-associated protein 3 [K02397]
- DelCs14_0552: flagellin domain protein [K02406]
- DelCs14_0553: flagellin domain protein [K02406]
- DelCs14_0554: flagellin domain protein [K02406]
- DelCs14_0556: flagellin domain protein [K02406]
- DelCs14_0557: flagellar hook-associated 2 domain-containing protein [K02407]
- DelCs14_0558: flagellar protein FliS [K02422]
- DelCs14_0559: flagellar protein FliT [K02423]
- DelCs14_0549: MotA/TolQ/ExbB proton channel [K02556]
- DelCs14_0548: OmpA/MotB domain protein [K02557]
- DelCs14_0573: Anti-sigma-28 factor FlgM family protein [K02398]
- DelCs14_1570: RNA polymerase, sigma 70 subunit, RpoD [K03086]
- DelCs14_1707: hypothetical protein [K02403]
- DelCs14_4452: flagellar transcriptional activator [K02403]
- DelCs14_1706: flagellar transcriptional activator FlhC [K02402]
- DelCs14_4453: flagellar transcriptional activator FlhC [K02402]
- DelCs14_2480: RNA polymerase, sigma 54 subunit, RpoN [K03092]
- DelCs14_5857: RNA polymerase, sigma 54 subunit, RpoN [K03092]
- DelCs14_0541: RNA polymerase, sigma 28 subunit, FliA/WhiG [K02405]

This pathway is Flagellar assembly - Delftia sp. Cs1-4.
KEGG pathway del02040
Class: Cellular Processes > Cell motility
